Organism: Mus musculus (translated from human by orthology)

Regulation collected from pathway and interaction resources:
1. Prkd1 (Serine/threonine-protein kinase D1) activates [this gene product] [PhosphoSite, RLIMS-P, Sparser, Wang, iPTMnet; PMID 10922374, 11748216, 11919161, 15178555, 15265792, 16197368, 16283430, 16339778, 17684063, 18079117, 18195108, 18559661, 20958117, 23611601, 23846685, 25001901, 25759389, 25961942, 26336132, 26784437, 27620165, 30814249, 33393955, 33737052, 7925440, 9685341, 24401601, 28051168]
2. Prkg1 (cGMP-dependent protein kinase 1) inhibits (majority of sources) or activates [this gene product] [BEL-Large-Corpus, HPRD, HPRD-phos, KEGG, Kinexus, NetworKIN, PhosphoPoint, PhosphoSite, REACH, RLIMS-P, SIGNOR, Sparser, iPTMnet, phosphoELM; PMID 12576312, 17287340, 20058876, 20166139, 10851246, 10922374, 8182057, 14679200, 15694326, 17570479, 7925440, 94237860, 9685341, 14551241, 15212693, 20483741, 21702043, 15066263]
3. Prkaca (cAMP-dependent protein kinase catalytic subunit alpha) activates [this gene product] [Adhesome, HPRD, HPRD-phos, KEGG, Kinexus, PhosphoPoint, PhosphoSite, SIGNOR, Wang, iPTMnet, phosphoELM; PMID 10851246, 10922374, 8182057, 8836115, 12576312, 17287340, 20058876, 20166139, 14679200, 7925440, 94237860, 9685341, 16197368]
4. Prkg2 acts on [this gene product] [PhosphoPoint, PhosphoSite, iPTMnet; PMID 10851246, 10922374, 12576312, 14679200, 7925440, 8182057, 94237860, 9685341]
5. Zyx (Zyxin) activates [this gene product] [Adhesome, Cui2007, HINT, HPRD, HuRI, IntAct, Lit-BM-17, SPIKE, Wang; PMID 10613911, 10801818, 10851246, 10882740, 7644520, 33961781, 32296183, 16713569]
6. Rps6ka1 inhibits [this gene product] [HPRD, PhosphoSite, REACH, RLIMS-P, SIGNOR, Sparser, iPTMnet, phosphoELM; PMID 14679200, 18637808, 20463151, 21423205, 21451103, 8182057, 24097826]
7. Nppa (Natriuretic peptides A) activates [this gene product] [REACH, Sparser, Wang; PMID 10922374, 18079117, 22216296, 29391544]
8. Trim9 inhibits [this gene product] [HPRD, HuRI, IntAct, SIGNOR, SPIKE; PMID 16189514, 32296183, 26702829]
9. Cdc42 (Cell division control protein 42 homolog) activates [this gene product] [HINT, Wang; PMID 24076653, 31478661]
10. Lpp (Lipoma-preferred partner homolog) activates [this gene product] [Adhesome, HPRD, Wang; PMID 10637295, 12441356]
11. Ppp2ca (Serine/threonine-protein phosphatase 2A catalytic subunit alpha isoform) inhibits [this gene product] [Adhesome, DEPOD, Wang; PMID 7656973, 8836115]
12. Prkaa1 (5'-AMP-activated protein kinase catalytic subunit alpha-1) acts on [this gene product] [HPRD, PhosphoSite, Sparser, iPTMnet, phosphoELM; PMID 20191567, 24401601]
13. Prkaa2 (5'-AMP-activated protein kinase catalytic subunit alpha-2) inhibits [this gene product] [SIGNOR, iPTMnet; PMID 17082196, 21945940]
14. Prkag2 (5'-AMP-activated protein kinase subunit gamma-2) acts on [this gene product] [SIGNOR; PMID 17082196, 21945940]
15. Raph1 activates [this gene product] [BioGRID, SIGNOR; PMID 15469845, 20417104]
16. Alk (ALK tyrosine kinase receptor) acts on [this gene product] [HPRD, PhosphoSite, iPTMnet, phosphoELM; PMID 18845790]
17. Irak1 (Interleukin-1 receptor-associated kinase 1) acts on [this gene product] [ELM, InnateDB, LMPID, Sparser; PMID 20044140]
18. Ppp2cb (Serine/threonine-protein phosphatase 2A catalytic subunit beta isoform) acts on [this gene product] [DEPOD; PMID 7656973]
19. Ppp3ca (Protein phosphatase 3 catalytic subunit alpha) acts on [this gene product] [DEPOD; PMID 7656973]
20. Ppp3cb (Serine/threonine-protein phosphatase 2B catalytic subunit beta isoform) acts on [this gene product] [DEPOD; PMID 7656973]
21. Ppp3cc acts on [this gene product] [DEPOD; PMID 7656973]
22. Prkca activates [this gene product] [Adhesome, HPRD, PhosphoSite, Sparser, Wang, iPTMnet, phosphoELM; PMID 14706852]
23. Prkce (Protein kinase C epsilon type) activates [this gene product] [Sparser, Wang; PMID 20044140]
24. Prkd2 (Serine/threonine-protein kinase D2) acts on [this gene product] [PhosphoSite, Sparser, iPTMnet; PMID 26336132]
25. Signalling regulators without a cited paper, each activates [this gene product]: Cdh1, Ctnna1, Ctnnb1, Ctnnd1, Jup, Lpar1, Ntn1, Prkcd, Prkcq [Wang]
26. Signalling regulators without a cited paper, each acts on [this gene product]: Prkx [HPRD, PhosphoSite, phosphoELM]
27. Ar (Androgen receptor) regulates transcription of [this gene product] [HTRIdb; PMID 20610535]
28. Foxo1 (Forkhead box protein O1) represses transcription of [this gene product] [TFactS; PMID 16100571]
29. Foxo3 (Forkhead box protein O3) represses transcription of [this gene product] [TFactS; PMID 16100571]
30. Phosphorylation at Tyr39 by Alk [HPRD, PhosphoSite, phosphoELM]
31. Phosphorylation at Ser153 by Prkaca [HPRD, KEA, PhosphoSite, SIGNOR, phosphoELM; PMID 12576312, 20058876, 10851246, 10922374, 14679200, 7925440, 8182057, 94237860, 9685341, 16197368]; Prkg1 [BEL-Large-Corpus, HPRD, KEA, PhosphoSite, SIGNOR, phosphoELM; PMID 12576312, 20058876, 10851246, 10922374, 14679200, 7925440, 8182057, 94237860, 9685341, 15212693]; Prkg2 [KEA; PMID 10851246, 10922374, 12576312, 14679200, 7925440, 8182057, 94237860, 9685341]; Prkd1 [PhosphoSite, RLIMS-P, Sparser; PMID 23846685, 24401601, 28051168]; Prkca [HPRD, PhosphoSite, Sparser, phosphoELM; PMID 14706852]; Prkd2 [PhosphoSite]; Prkx [HPRD, PhosphoSite, phosphoELM]
32. Phosphorylation at Ser235 by Prkg1 [BEL-Large-Corpus, HPRD, KEA, PhosphoSite, REACH, RLIMS-P, SIGNOR, Sparser, phosphoELM; PMID 12576312, 17287340, 20166139, 10851246, 10922374, 14679200, 8182057, 94237860, 14551241, 15212693, 20483741, 21702043]; Prkaca [HPRD, KEA, PhosphoSite, SIGNOR, phosphoELM; PMID 12576312, 17287340, 20166139, 10851246, 10922374, 14679200, 8182057, 94237860]; Prkg2 [KEA; PMID 10851246, 10922374, 12576312, 14679200, 8182057, 94237860]; Prkd2 [PhosphoSite]; Prkx [HPRD, PhosphoSite, phosphoELM]
33. Phosphorylation at Thr274 by Prkg1 [HPRD, KEA, PhosphoSite, SIGNOR, phosphoELM; PMID 8182057, 94237860, 12576312]; Prkaca [HPRD, KEA, PhosphoSite, SIGNOR, phosphoELM; PMID 8182057, 94237860]; Rps6ka1 [HPRD, PhosphoSite, REACH, RLIMS-P, SIGNOR, Sparser, phosphoELM; PMID 21423205, 24097826]; Prkag2 [HPRD, PhosphoSite, SIGNOR, Sparser, phosphoELM; PMID 17082196, 20191567]; Prkag1 [HPRD, PhosphoSite, SIGNOR, Sparser, phosphoELM; PMID 17082196, 20191567]; Prkag3 [HPRD, PhosphoSite, SIGNOR, Sparser, phosphoELM; PMID 17082196, 20191567]; Prkaa1 [HPRD, PhosphoSite, SIGNOR, Sparser, phosphoELM; PMID 17082196, 20191567]; Prkab1 [HPRD, PhosphoSite, SIGNOR, Sparser, phosphoELM; PMID 17082196, 20191567]; Prkab2 [HPRD, PhosphoSite, SIGNOR, Sparser, phosphoELM; PMID 17082196, 20191567]; Prkg2 [KEA; PMID 8182057, 94237860]; Rps6ka1 [SIGNOR; PMID 21423205]; Prkaa2 [SIGNOR; PMID 17082196]; Prkx [HPRD, PhosphoSite, phosphoELM]
34. Phosphorylation at Ser317 by Prkd1 [PhosphoSite, Sparser; PMID 23846685, 24401601]; Prkaa2 [PhosphoSite, SIGNOR; PMID 21945940]; Prkag2 [SIGNOR; PMID 21945940]; Prkag1 [SIGNOR; PMID 21945940]; Prkag3 [SIGNOR; PMID 21945940]; Prkaa1 [SIGNOR; PMID 21945940]; Prkab1 [SIGNOR; PMID 21945940]; Prkab2 [SIGNOR; PMID 21945940]; Prkd2 [PhosphoSite, Sparser; PMID 26336132]
35. Binding partners, no direction known: A0A571BDS0 [ELM, IntAct, LMPID, Lit-BM-17; PMID 16631741]; Abi1 [Adhesome, HPRD, HuRI; PMID 26186194, 16055720]; Abi3 [HuRI, IntAct; PMID 25416956, 32296183]; Acta1 [HINT, HPRD; PMID 10438535, 10882740]; Actg1 [HINT, HPRD, Wang; PMID 12372613, 35271311]; Capzb [CA1, Cui2007, Wang; PMID 9034331]; Cep43 [HINT, IntAct; PMID 33961781, 25416956]; Dmrtb1 [HPRD, SPIKE; PMID 16189514, 16713569]; Fblim1 [Adhesome, Wang; PMID 16531412]; Fyb1 [ELM, HPRD, LMPID, NetPath, SPIKE, Wang; PMID 10747096]; Lasp1 [Adhesome, Wang; PMID 15465019]; Nol3 [HPRD, SPIKE; PMID 16189514]; Pak1 [Adhesome, InnateDB; PMID 16490784]; Palld [Adhesome, Wang; PMID 14983521]; Pfn1 [Adhesome, HINT, HPRD, Lit-BM-17, SPIKE, Wang; PMID 10882740, 7737110, 17914456, 18689676, 35271311, 16189514]; Pfn2 [HINT, HPRD, Lit-BM-17, SPIKE; PMID 10882740, 33961781, 7737110, 16189514]; Plscr1 [HPRD, SPIKE; PMID 16189514, 16713569]; Psors1c2 [HuRI, IntAct; PMID 32296183]; Spta1 [DOMINO, HPRD; PMID 16336193]; Tes [Adhesome, HPRD, SPIKE, Wang; PMID 12571287, 12695497, 16189514]; Trip6 [Adhesome, Wang; PMID 7644520]; Vcl [Adhesome, ELM, HPRD, SPIKE, Wang; PMID 10882740, 8836115, 8980130, 10338211, 11911879, 9312002, 16189514]; Was [HINT, HPRD, SPIKE, Wang; PMID 11598004, 16055720, 16189514]; Wasl [HPRD, Wang; PMID 16055720]; Wwp2 [HPRD, SPIKE; PMID 16189514, 16713569]; Xpo6 [HPRD, SPIKE; PMID 14592989, 16189514]

Target: Vasp
Identifier: P70460
Protein name: Vasodilator-stimulated phosphoprotein